L-isoleucine biosynthesis in Paracoccus salipaludis

Class: Amino-acid biosynthesis. Proteins placed by automatic annotation (unreviewed entries).

Sub-pathway: 2-oxobutanoate from L-threonine
Step 1 of 1: threonine ammonia-lyase (EC 4.3.1.19). Genes: ilvA (CK240_00260, A0A2A2GQ78)
  L-threonine = 2-oxobutanoate + NH4(+) [RHEA:22108]

Sub-pathway: 2-oxobutanoate from pyruvate
Step 1 of 3: (R)-citramalate synthase (EC 2.3.3.21). Genes: CK240_11785 (A0A2A2GIH5)
  pyruvate + acetyl-CoA + H2O = (3R)-citramalate + CoA + H(+) [RHEA:19045]

Sub-pathway: L-isoleucine from 2-oxobutanoate
Step 1 of 4: acetolactate synthase (EC 2.2.1.6). Genes: CK240_02515 (A0A2A2GPP2), CK240_02510 (A0A2A2GQ61)
  2 pyruvate + H(+) = (2S)-2-acetolactate + CO2 [RHEA:25249]
Step 2 of 4: ketol-acid reductoisomerase (NADP(+)) (EC 1.1.1.86); ketol-acid reductoisomerase [NAD(P)(+)] (EC 1.1.1.383). Genes: ilvC (CK240_10095, A0A2A2GJJ0)
  (2R)-2,3-dihydroxy-3-methylbutanoate + NADP(+) = (2S)-2-acetolactate + NADPH + H(+) [RHEA:22068]
  (2R,3R)-2,3-dihydroxy-3-methylpentanoate + NADP(+) = (S)-2-ethyl-2-hydroxy-3-oxobutanoate + NADPH + H(+) [RHEA:13493]
Step 3 of 4: dihydroxy-acid dehydratase (EC 4.2.1.9). Genes: ilvD (CK240_00670, A0A2A2GPF1)
  (2R)-2,3-dihydroxy-3-methylbutanoate = 3-methyl-2-oxobutanoate + H2O [RHEA:24809]
  (2R,3R)-2,3-dihydroxy-3-methylpentanoate = (S)-3-methyl-2-oxopentanoate + H2O [RHEA:27694]
Step 4 of 4: branched-chain-amino-acid transaminase (EC 2.6.1.42). Genes: ilvE (CK240_00140, A0A2A2GPR1)
  L-isoleucine + 2-oxoglutarate = (S)-3-methyl-2-oxopentanoate + L-glutamate [RHEA:24801]
  L-valine + 2-oxoglutarate = 3-methyl-2-oxobutanoate + L-glutamate [RHEA:24813]
  L-leucine + 2-oxoglutarate = 4-methyl-2-oxopentanoate + L-glutamate [RHEA:18321]
